Organism: Parahaliea aestuarii. Proteins placed by automatic annotation (unreviewed entries).

Sub-pathway: protoheme from protoporphyrin-IX
Step 1 of 1: protoporphyrin ferrochelatase (EC 4.98.1.1); coproporphyrin ferrochelatase (EC 4.99.1.9). Genes: hemH (FVW59_13625, A0A5C8ZS23)
  heme b + 2 H(+) = protoporphyrin IX + Fe(2+) [RHEA:22584]
  Fe-coproporphyrin III + 2 H(+) = coproporphyrin III + Fe(2+) [RHEA:49572]

Not placed at a step:
Other members. Genes: FVW59_14390 (A0A5C8ZSF9)

Pathway: protoheme biosynthesis (porphyrin-containing compound metabolism) in Parahaliea aestuarii.
